Pathway: Polyketide sugar unit biosynthesis - Paenibacillus polygoni
KEGG pathway ppog00523
Organism: Paenibacillus polygoni (Prokaryotes > Bacteria > Bacilli > Paenibacillus)
Derived from the reference map by orthology, which does not show that the pathway is active here.
Class: Metabolism > Metabolism of terpenoids and polyketides

[dTDP-L-Rha biosynthesis, Glc-1P => dTDP-L-Rha (module M00793, complete in this genome)]
Step 1: D-Glucose 1-phosphate => dTDP-glucose. dTTP + D-Glucose 1-phosphate <=> Diphosphate + dTDP-glucose (R02328, EC 2.7.7.24). Catalysed by glucose-1-phosphate thymidylyltransferase: QPK24_13600, QPK24_19660, QPK24_21410.
Step 2: dTDP-glucose => dTDP-4-oxo-6-deoxy-D-glucose. dTDP-glucose <=> dTDP-4-oxo-6-deoxy-D-glucose + H2O (R06513, EC 4.2.1.46). Catalysed by dTDP-glucose 4,6-dehydratase: rfbB (QPK24_21400).
Step 3: dTDP-4-oxo-6-deoxy-D-glucose <=> dTDP-4-dehydro-beta-L-rhamnose (R06514, EC 5.1.3.13). Catalysed by dTDP-4-dehydrorhamnose 3,5-epimerase: rfbC (QPK24_21405).
Step 4: dTDP-4-dehydro-beta-L-rhamnose => dTDP-L-rhamnose. dTDP-L-rhamnose + NADP+ <=> dTDP-4-dehydro-beta-L-rhamnose + NADPH + H+ (R02777, EC 1.1.1.133). Catalysed by dTDP-4-dehydrorhamnose reductase: QPK24_19535, rfbD (QPK24_21395).

[Compounds on the reference map, across all species]
D-Glucose 1-phosphate; dTDP-4-dehydro-beta-L-rhamnose; dTDP-glucose; dTDP-6-deoxy-beta-L-talose; dTDP-L-rhamnose; dTDP-4-amino-4,6-dideoxy-D-glucose; dTDP-D-glucuronate; dTDP-3,4-dioxo-2,6-dideoxy-D-glucose; dTDP-D-fucose; dTDP-4-dimethylamino-4,6-dideoxy-5-C-methyl-D-allose; dTDP-4-oxo-5-C-methyl-L-rhamnose; dTDP-4-amino-4,6-dideoxy-5-C-methyl-D-allose; dTDP-4-oxo-6-deoxy-D-glucose; dTDP-3-oxo-6-deoxy-D-glucose; dTDP-3-oxo-4,6-dideoxy-D-glucose; dTDP-3-amino-3,4,6-trideoxy-D-glucose; dTDP-D-desosamine; dTDP-6-deoxy-D-allose; dTDP-3-methyl-4-oxo-2,6-dideoxy-L-allose; dTDP-L-mycarose; Maltol; dTDP-L-megosamine; dTDP-L-olivose; dTDP-L-oleandrose; dTDP-4-oxo-2,6-dideoxy-D-glucose; dTDP-3-amino-3,6-dideoxy-D-glucose; dTDP-4-oxo-6-deoxy-D-allose; dTDP-4-oxo-2,6-dideoxy-L-mannose; dTDP-4-oxo-2,6-dideoxy-D-allose; dTDP-D-mycaminose; dTDP-3-amino-2,3,6-trideoxy-4-keto-D-glucose; dTDP-5-dimethyl-L-lyxose; dTDP-3-oxo-2,6-dideoxy-D-glucose; dTDP-2,6-dideoxy-D-kanosamine; dTDP-D-angolosamine; dTDP-4-oxo-2,3,6-trideoxy-D-glucose; dTDP-4-amino-2,3,4,6-tetradeoxy-D-glucose; dTDP-D-forosamine; dTDP-3-methyl-4-oxo-2,6-dideoxy-D-glucose; dTDP-3-amino-3,6-dideoxy-alpha-D-galactopyranose; dTDP-3-dimethylamino-3,6-dideoxy-alpha-D-galactopyranose; dTDP-3-dehydro-6-deoxy-alpha-D-galactopyranose; dTDP-3-acetamido-3,6-dideoxy-alpha-D-galactopyranose; dTDP-alpha-D-fucofuranose; dTDP-3-O-methyl-4-oxo-2,6-dideoxy-L-mannose; dTDP-3-N,N-dimethylamino-2,3,6-trideoxy-4-keto-D-glucose; dTDP-3-N,N-dimethylamino-4-oxo-2,3,6-trideoxy-L-allose; dTDP-4-hydroxyamino-4,6-dideoxy-alpha-D-glucose; dTDP-4-deoxy-4-thio-alpha-D-digitoxose; dTDP-3-O-methyl-beta-L-rhamnose; dTDP-4-oxo-alpha-D-xylose; dTDP-4-oxo-2-deoxy-alpha-D-pentos-2-ene; dTDP-4-oxo-2-deoxy-beta-L-xylose; dTDP-4-amino-2,4-dideoxy-beta-L-xylose; dTDP-4-methylamino-2,4-dideoxy-beta-L-xylose; dTDP-4-ethylamino-3-O-methyl-2,4-dideoxy-L-threo-pentopyranose; dTDP-3-methyl-4-oxo-alpha-D-ribopyranose; dTDP-madurosamine

[Modules complete in this genome]
- dTDP-L-Rha biosynthesis, Glc-1P => dTDP-L-Rha (M00793)

[Related pathways]
- Novobiocin biosynthesis; Amino sugar and nucleotide sugar metabolism; Streptomycin biosynthesis
